Pathway: Ubiquinone and other terpenoid-quinone biosynthesis - Tenebrio molitor (yellow mealworm)
KEGG pathway tmol00130
Organism: Tenebrio molitor (yellow mealworm) (Eukaryotes > Animals > Insects > Coleoptera)
Projected from a reference pathway through KEGG orthologs, so not all of it need apply to this organism.
Only part of this genome's gene assignments is listed here.
Class: Metabolism > Metabolism of cofactors and vitamins

Ubiquinone biosynthesis, eukaryotes, 4-hydroxybenzoate + polyprenyl-PP => ubiquinone (module M00128, partly present):
Step 1: 4-Hydroxybenzoate + all-trans-Polyprenyl diphosphate => 4-Hydroxy-3-polyprenylbenzoate. all-trans-Polyprenyl diphosphate + 4-Hydroxybenzoate <=> 4-Hydroxy-3-polyprenylbenzoate + Diphosphate (R05000, EC 2.5.1.39). Catalysed by 4-hydroxybenzoate polyprenyltransferase: Coq2 (138122836).
Step 2: 4-Hydroxy-3-polyprenylbenzoate => 3,4-Dihydroxy-5-polyprenylbenzoate. 4-Hydroxy-3-polyprenylbenzoate + 2 Reduced [2Fe-2S] ferredoxin + Oxygen + 2 H+ <=> 3,4-Dihydroxy-5-polyprenylbenzoate + 2 Oxidized [2Fe-2S] ferredoxin + H2O (R08770, EC 1.14.15.45). Catalysed by 4-hydroxy-3-polyprenylbenzoate 5-hydroxylase / 2-methoxy-6-polyprenylphenol 4-hydroxylase: Coq6 (138124723).
Step 3: 3,4-Dihydroxy-5-polyprenylbenzoate => 3-Methoxy-4-hydroxy-5-polyprenylbenzoate. 3,4-Dihydroxy-5-polyprenylbenzoate + S-Adenosyl-L-methionine <=> 3-Methoxy-4-hydroxy-5-polyprenylbenzoate + S-Adenosyl-L-homocysteine (R08771, EC 2.1.1.114). Catalysed by polyprenyldihydroxybenzoate methyltransferase / 3-demethylubiquinol 3-O-methyltransferase: 138123444.
Step 4: 3-Methoxy-4-hydroxy-5-polyprenylbenzoate => 2-Polyprenyl-6-methoxyphenol. Reaction R08772.
Step 5: 2-Polyprenyl-6-methoxyphenol => 2-Methoxy-6-all-trans-polyprenyl-1,4-benzoquinol. 2-Polyprenyl-6-methoxyphenol + 2 Reduced [2Fe-2S] ferredoxin + Oxygen + 2 H+ <=> 2-Methoxy-6-all-trans-polyprenyl-1,4-benzoquinol + 2 Oxidized [2Fe-2S] ferredoxin + H2O (R13426, EC 1.14.15.46). Catalysed by 4-hydroxy-3-polyprenylbenzoate 5-hydroxylase / 2-methoxy-6-polyprenylphenol 4-hydroxylase: Coq6.
Step 6: 2-Methoxy-6-all-trans-polyprenyl-1,4-benzoquinol => 5-Methoxy-2-methyl-3-(all-trans-polyprenyl)benzene-1,4-diol. S-Adenosyl-L-methionine + 2-Methoxy-6-all-trans-polyprenyl-1,4-benzoquinol <=> S-Adenosyl-L-homocysteine + 5-Methoxy-2-methyl-3-(all-trans-polyprenyl)benzene-1,4-diol (R09737, EC 2.1.1.201). Catalysed by 2-methoxy-6-polyprenyl-1,4-benzoquinol methylase: 138128020, 138128186, Coq5 (138128310), 138129314.
Step 7: 5-Methoxy-2-methyl-3-(all-trans-polyprenyl)benzene-1,4-diol <=> 2-Polyprenyl-3-methyl-6-methoxy-1,4-benzoquinone. Reaction R13456.
Step 8: 2-Polyprenyl-3-methyl-6-methoxy-1,4-benzoquinone => 2-Polyprenyl-3-methyl-5-hydroxy-6-methoxy-1,4-benzoquinone. 2-Polyprenyl-3-methyl-6-methoxy-1,4-benzoquinone + NADH + Oxygen <=> 2-Polyprenyl-3-methyl-5-hydroxy-6-methoxy-1,4-benzoquinone + NAD+ + H2O (R13408, EC 1.14.13.253). Catalysed by 3-demethoxyubiquinone 3-hydroxylase (NADH): Coq7 (138131651).
Step 9: 2-Polyprenyl-3-methyl-5-hydroxy-6-methoxy-1,4-benzoquinone <=> Ubiquinone. 2-Polyprenyl-3-methyl-5-hydroxy-6-methoxy-1,4-benzoquinone + S-Adenosyl-L-methionine <=> Ubiquinone + S-Adenosyl-L-homocysteine (R08781, EC 2.1.1.64). Catalysed by polyprenyldihydroxybenzoate methyltransferase / 3-demethylubiquinol 3-O-methyltransferase: 138123444.

Further reactions:
* Phylloquinol => Vitamin K1 epoxide. Gla protein + Vitamin K1 epoxide + H2O <=> Gla protein precursor + Phylloquinol + CO2 + Oxygen (R05144, EC 4.1.1.90). Catalysed by vitamin K-dependent gamma-carboxylase: GC (138130968).
* Menaquinol => 2,3-Epoxymenaquinone. 2,3-Epoxymenaquinone + Gla protein + H2O <=> Menaquinol + Gla protein precursor + CO2 + Oxygen (R09991, EC 4.1.1.90). Catalysed by vitamin K-dependent gamma-carboxylase: GC.
* L-Tyrosine => 3-(4-Hydroxyphenyl)pyruvate. L-Tyrosine + 2-Oxoglutarate <=> 3-(4-Hydroxyphenyl)pyruvate + L-Glutamate (R00734, EC 2.6.1.5). Catalysed by tyrosine aminotransferase: Tat (138131454).
* 3-(4-Hydroxyphenyl)pyruvate => Homogentisate. 3-(4-Hydroxyphenyl)pyruvate + Oxygen <=> Homogentisate + CO2 (R02521, EC 1.13.11.27). Catalysed by 4-hydroxyphenylpyruvate dioxygenase: Hpd (138126765).
* 4-Coumarate => p-Coumaroyl-CoA. ATP + 4-Coumarate + CoA <=> AMP + Diphosphate + p-Coumaroyl-CoA (R01616, EC 6.2.1.12). Catalysed by 4-coumarate--CoA ligase: 138123979, 138126971, 138133171.
* 2-Hexaprenyl-3-methyl-5-hydroxy-6-methoxy-1,4-benzoquinone => Ubiquinone. 2-Hexaprenyl-3-methyl-5-hydroxy-6-methoxy-1,4-benzoquinone + S-Adenosyl-L-methionine <=> Ubiquinone-6 + S-Adenosyl-L-homocysteine (R02175, EC 2.1.1.64). Catalysed by polyprenyldihydroxybenzoate methyltransferase / 3-demethylubiquinol 3-O-methyltransferase: 138123444.
* S-Adenosyl-L-methionine + 3-Demethylubiquinone-9 <=> S-Adenosyl-L-homocysteine + Ubiquinone-9 (R07235, EC 2.1.1.64). Catalysed by polyprenyldihydroxybenzoate methyltransferase / 3-demethylubiquinol 3-O-methyltransferase: 138123444.
* 2-Polyprenyl-6-methoxyphenol + Oxygen <=> 2-Polyprenyl-6-methoxy-1,4-benzoquinone + H2O (R08773, EC 1.14.13.-). Catalysed by 4-hydroxy-3-polyprenylbenzoate 5-hydroxylase / 2-methoxy-6-polyprenylphenol 4-hydroxylase: Coq6.
* 2-Polyprenyl-6-methoxy-1,4-benzoquinone + S-Adenosyl-L-methionine <=> 2-Polyprenyl-3-methyl-6-methoxy-1,4-benzoquinone + S-Adenosyl-L-homocysteine (R08774). Catalysed by 2-methoxy-6-polyprenyl-1,4-benzoquinol methylase: 138128020, 138128186, Coq5, 138129314.
